A KEGG organism pathway
Organism: Bacillus siamensis (Prokaryotes > Bacteria > Bacilli > Bacillus)
Projected from a reference pathway through KEGG orthologs, so not all of it need apply to this organism.

## Reaction sequence 1 (genes listed for only part of it)
1. L-Leucine <=> 4-Methyl-2-oxopentanoate. L-Leucine + 2-Oxoglutarate <=> 4-Methyl-2-oxopentanoate + L-Glutamate (R01090, EC 2.6.1.42). Catalysed by branched-chain amino acid aminotransferase: CWD84_01285, CWD84_20615.
2. 4-Methyl-2-oxopentanoate + Enzyme N6-(lipoyl)lysine => [Dihydrolipoyllysine-residue (2-methylpropanoyl)transferase] S-(3-methylbutanoyl)dihydrolipoyllysine. 4-Methyl-2-oxopentanoate + Thiamin diphosphate <=> 3-Methyl-1-hydroxybutyl-ThPP + CO2 (R07601, EC 1.2.4.4). Catalysed by 2-oxoisovalerate dehydrogenase E1 component subunit alpha: CWD84_09785; 2-oxoisovalerate dehydrogenase E1 component subunit beta: CWD84_09790. Then: 3-Methyl-1-hydroxybutyl-ThPP + Enzyme N6-(lipoyl)lysine <=> [Dihydrolipoyllysine-residue (2-methylpropanoyl)transferase] S-(3-methylbutanoyl)dihydrolipoyllysine + Thiamin diphosphate (R07602, EC 1.2.4.4). Catalysed by 2-oxoisovalerate dehydrogenase E1 component subunit alpha: CWD84_09785; 2-oxoisovalerate dehydrogenase E1 component subunit beta: CWD84_09790.
3. [Dihydrolipoyllysine-residue (2-methylpropanoyl)transferase] S-(3-methylbutanoyl)dihydrolipoyllysine => 3-Methylbutanoyl-CoA + Enzyme N6-(dihydrolipoyl)lysine. 3-Methylbutanoyl-CoA + Enzyme N6-(dihydrolipoyl)lysine <=> CoA + [Dihydrolipoyllysine-residue (2-methylpropanoyl)transferase] S-(3-methylbutanoyl)dihydrolipoyllysine (R04097, EC 2.3.1.168). Catalysed by 2-oxoisovalerate dehydrogenase E2 component (dihydrolipoyl transacylase): CWD84_09795.
4. Enzyme N6-(dihydrolipoyl)lysine => Enzyme N6-(lipoyl)lysine. Enzyme N6-(dihydrolipoyl)lysine + NAD+ <=> Enzyme N6-(lipoyl)lysine + NADH + H+ (R07618, EC 1.8.1.4). Catalysed by dihydrolipoyl dehydrogenase: lpdA (CWD84_09780), lpdA (CWD84_14015), lpdA (CWD84_17915).
5. From the product of step 3: 3-Methylbutanoyl-CoA => 3-Methylcrotonyl-CoA. Reaction R04095. No gene is listed for this step.
6. 3-Methylcrotonyl-CoA => 3-Methylglutaconyl-CoA. Reaction R04138. No gene is listed for this step.
7. 3-Methylglutaconyl-CoA <=> (S)-3-Hydroxy-3-methylglutaryl-CoA. Reaction R02085. No gene is listed for this step.
8. (S)-3-Hydroxy-3-methylglutaryl-CoA => Acetoacetate. (S)-3-Hydroxy-3-methylglutaryl-CoA <=> Acetyl-CoA + Acetoacetate (R01360, EC 4.1.3.4). Catalysed by hydroxymethylglutaryl-CoA lyase: CWD84_11820.

## Further reactions
- Propanoyl-CoA => (S)-Methylmalonyl-CoA. ATP + Propanoyl-CoA + HCO3- <=> ADP + Orthophosphate + (S)-Methylmalonyl-CoA (R01859, EC 6.4.1.3). Catalysed by propionyl-CoA carboxylase beta subunit: CWD84_09840.
- (S)-Methylmalonyl-CoA <=> (R)-Methylmalonyl-CoA. (R)-Methylmalonyl-CoA <=> (S)-Methylmalonyl-CoA (R02765, EC 5.1.99.1). Catalysed by methylmalonyl-CoA/ethylmalonyl-CoA epimerase: mce (CWD84_09835).
- L-Leucine <=> 4-Methyl-2-oxopentanoate. L-Leucine + H2O + NAD+ <=> 4-Methyl-2-oxopentanoate + Ammonia + NADH + H+ (R01088, EC 1.4.1.9). Catalysed by leucine dehydrogenase: CWD84_09770.
- 3-Methyl-2-oxobutanoic acid + Thiamin diphosphate => 2-Methyl-1-hydroxypropyl-ThPP. 3-Methyl-2-oxobutanoic acid + Thiamin diphosphate <=> 2-Methyl-1-hydroxypropyl-ThPP + CO2 (R07599, EC 1.2.4.4). Catalysed by 2-oxoisovalerate dehydrogenase E1 component subunit alpha: CWD84_09785; 2-oxoisovalerate dehydrogenase E1 component subunit beta: CWD84_09790.
- 2-Methyl-1-hydroxypropyl-ThPP + Enzyme N6-(lipoyl)lysine <=> [Dihydrolipoyllysine-residue (2-methylpropanoyl)transferase] S-(2-methylpropanoyl)dihydrolipoyllysine + Thiamin diphosphate (R07600, EC 1.2.4.4). Catalysed by 2-oxoisovalerate dehydrogenase E1 component subunit alpha: CWD84_09785; 2-oxoisovalerate dehydrogenase E1 component subunit beta: CWD84_09790.
- (S)-3-Methyl-2-oxopentanoic acid + Thiamin diphosphate => 2-Methyl-1-hydroxybutyl-ThPP. (S)-3-Methyl-2-oxopentanoic acid + Thiamin diphosphate <=> 2-Methyl-1-hydroxybutyl-ThPP + CO2 (R07603, EC 1.2.4.4). Catalysed by 2-oxoisovalerate dehydrogenase E1 component subunit alpha: CWD84_09785; 2-oxoisovalerate dehydrogenase E1 component subunit beta: CWD84_09790.
- Enzyme N6-(lipoyl)lysine + 2-Methyl-1-hydroxybutyl-ThPP => [Dihydrolipoyllysine-residue (2-methylpropanoyl)transferase] S-(2-methylbutanoyl)dihydrolipoyllysine + Thiamin diphosphate. 2-Methyl-1-hydroxybutyl-ThPP + Enzyme N6-(lipoyl)lysine <=> [Dihydrolipoyllysine-residue (2-methylpropanoyl)transferase] S-(2-methylbutanoyl)dihydrolipoyllysine + Thiamin diphosphate (R07604, EC 1.2.4.4). Catalysed by 2-oxoisovalerate dehydrogenase E1 component subunit alpha: CWD84_09785; 2-oxoisovalerate dehydrogenase E1 component subunit beta: CWD84_09790.
- [Dihydrolipoyllysine-residue (2-methylpropanoyl)transferase] S-(2-methylbutanoyl)dihydrolipoyllysine => (S)-2-Methylbutanoyl-CoA + Enzyme N6-(dihydrolipoyl)lysine. (S)-2-Methylbutanoyl-CoA + Enzyme N6-(dihydrolipoyl)lysine <=> CoA + [Dihydrolipoyllysine-residue (2-methylpropanoyl)transferase] S-(2-methylbutanoyl)dihydrolipoyllysine (R03174, EC 2.3.1.168). Catalysed by 2-oxoisovalerate dehydrogenase E2 component (dihydrolipoyl transacylase): CWD84_09795.
- 2-Methylacetoacetyl-CoA => Propanoyl-CoA + Acetyl-CoA. Propanoyl-CoA + Acetyl-CoA <=> CoA + 2-Methylacetoacetyl-CoA (R00927, EC 2.3.1.16). Catalysed by acetyl-CoA acyltransferase: CWD84_04145.
- Acetyl-CoA <=> Acetoacetyl-CoA. 2 Acetyl-CoA <=> CoA + Acetoacetyl-CoA (R00238, EC 2.3.1.16, 2.3.1.9). Catalysed by acetyl-CoA C-acetyltransferase: CWD84_09725, CWD84_16465; acetyl-CoA acyltransferase: CWD84_04145.
- [Dihydrolipoyllysine-residue (2-methylpropanoyl)transferase] S-(2-methylpropanoyl)dihydrolipoyllysine => 2-Methylpropanoyl-CoA + Enzyme N6-(dihydrolipoyl)lysine. 2-Methylpropanoyl-CoA + Enzyme N6-(dihydrolipoyl)lysine <=> CoA + [Dihydrolipoyllysine-residue (2-methylpropanoyl)transferase] S-(2-methylpropanoyl)dihydrolipoyllysine (R02662, EC 2.3.1.168). Catalysed by 2-oxoisovalerate dehydrogenase E2 component (dihydrolipoyl transacylase): CWD84_09795.
- (S)-3-Hydroxyisobutyrate <=> (S)-Methylmalonate semialdehyde. (S)-3-Hydroxyisobutyrate + NAD+ <=> (S)-Methylmalonate semialdehyde + NADH + H+ (R05066, EC 1.1.1.31). Catalysed by 3-hydroxyisobutyrate dehydrogenase: CWD84_14390.
- (S)-Methylmalonate semialdehyde => Methylmalonate. (S)-Methylmalonate semialdehyde + NAD+ + H2O <=> Methylmalonate + NADH + H+ (R03869, EC 1.2.1.3). Catalysed by aldehyde dehydrogenase (NAD+): CWD84_00750, CWD84_06145, CWD84_11465.
- Acetoacetate <=> Acetoacetyl-CoA. Succinyl-CoA + Acetoacetate <=> Succinate + Acetoacetyl-CoA (R00410, EC 2.8.3.5). Catalysed by 3-oxoacid CoA-transferase subunit A: CWD84_11885; 3-oxoacid CoA-transferase subunit B: CWD84_11890.
- L-Valine <=> 3-Methyl-2-oxobutanoic acid. L-Valine + 2-Oxoglutarate <=> 3-Methyl-2-oxobutanoic acid + L-Glutamate (R01214, EC 2.6.1.42). Catalysed by branched-chain amino acid aminotransferase: CWD84_01285, CWD84_20615.
- L-Valine <=> 3-Methyl-2-oxobutanoic acid. L-Valine + H2O + NAD+ <=> 3-Methyl-2-oxobutanoic acid + Ammonia + NADH + H+ (R01434, EC 1.4.1.9). Catalysed by leucine dehydrogenase: CWD84_09770.
- 2-Methyl-3-oxopropanoate => Propanoyl-CoA. 2-Methyl-3-oxopropanoate + CoA + NAD+ <=> Propanoyl-CoA + CO2 + NADH + H+ (R00922, EC 1.2.1.27). Catalysed by malonate-semialdehyde dehydrogenase (acetylating) / methylmalonate-semialdehyde dehydrogenase: mmsA (CWD84_00805).
- L-Isoleucine <=> (S)-3-Methyl-2-oxopentanoic acid. L-Isoleucine + 2-Oxoglutarate <=> (S)-3-Methyl-2-oxopentanoic acid + L-Glutamate (R02199, EC 2.6.1.42). Catalysed by branched-chain amino acid aminotransferase: CWD84_01285, CWD84_20615.
- L-3-Aminoisobutanoate <=> (S)-Methylmalonate semialdehyde. L-3-Aminoisobutanoate + 2-Oxoglutarate <=> (S)-Methylmalonate semialdehyde + L-Glutamate (R04188, EC 2.6.1.22). Catalysed by 4-aminobutyrate aminotransferase / (S)-3-amino-2-methylpropionate transaminase / 5-aminovalerate transaminase: CWD84_19950.

## Compounds on the reference map, across all species
Acetyl-CoA; Thiamin diphosphate; Succinyl-CoA; Propanoyl-CoA; L-Leucine; 3-Methyl-2-oxobutanoic acid; Acetoacetate; L-Valine; 4-Methyl-2-oxopentanoate; Acetoacetyl-CoA; 2-Methyl-3-oxopropanoate; (S)-3-Hydroxy-3-methylglutaryl-CoA; L-Isoleucine; 2-Methylpropanoyl-CoA; (S)-3-Methyl-2-oxopentanoic acid; (S)-Methylmalonyl-CoA; (R)-3-Amino-2-methylpropanoate; (R)-Methylmalonyl-CoA; Methylmalonate; 3-Methylbutanoyl-CoA; 3-Methylcrotonyl-CoA; 3-Methylglutaconyl-CoA; L-3-Aminoisobutanoate; 2-Methylacetoacetyl-CoA; 2-Methylbut-2-enoyl-CoA; 2-Methylprop-2-enoyl-CoA; (2S,3S)-3-Hydroxy-2-methylbutanoyl-CoA; Branched chain fatty acid; 3-Hydroxyisovaleryl-CoA; (S)-3-Hydroxyisobutyryl-CoA; (S)-3-Hydroxyisobutyrate; (S)-Methylmalonate semialdehyde; Enzyme N6-(lipoyl)lysine; Enzyme N6-(dihydrolipoyl)lysine; 3-Methyl-1-hydroxybutyl-ThPP; [Dihydrolipoyllysine-residue (2-methylpropanoyl)transferase] S-(3-methylbutanoyl)dihydrolipoyllysine; 2-Methyl-1-hydroxypropyl-ThPP; [Dihydrolipoyllysine-residue (2-methylpropanoyl)transferase] S-(2-methylpropanoyl)dihydrolipoyllysine; 2-Methyl-1-hydroxybutyl-ThPP; [Dihydrolipoyllysine-residue (2-methylpropanoyl)transferase] S-(2-methylbutanoyl)dihydrolipoyllysine; (S)-2-Methylbutanoyl-CoA; 3-Hydroxyisovalerate

The pathway described above: Valine, leucine and isoleucine degradation - Bacillus siamensis
KEGG pathway bsia00280
Class: Metabolism > Amino acid metabolism

## Related pathways
- Citrate cycle (TCA cycle); Pyrimidine metabolism; Valine, leucine and isoleucine biosynthesis; Propanoate metabolism; Terpenoid backbone biosynthesis
